MapMan bin: RNA processing > organelle machinery > pre-mRNA splicing > plastidial RNA splicing > group-II intron splicing > splicing factor (mTERF4)
Species: Oryza sativa ssp. indica
Database: MapMan bin assignment (PLAZA 5.0)
Identifier: 16.11.4.1.1.6
Parent bin: RNA processing > organelle machinery > pre-mRNA splicing > plastidial RNA splicing > group-II intron splicing

Genes assigned to this bin (1):
- OsR498G0510804300.01
